MapMan bin: RNA processing > organelle machinery > RNA modification > C-to-U RNA editing > RNA editing co-factor (WTG1)
Species: Helianthus annuus
Database: MapMan bin assignment (PLAZA 5.0)
Identifier: 16.11.3.3.5
Parent bin: RNA processing > organelle machinery > RNA modification > C-to-U RNA editing

Genes assigned to this bin (1):
- HanXRQChr15g0485681
